Organism: Spirodela polyrhiza
Source: MapMan bin assignment (PLAZA 5.0)

Genes assigned to this bin (1):
- Spipo18G0038400

MapMan bin: Amino acid metabolism > biosynthesis > aspartate family > aspartate-derived amino acids > methionine > salvage pathway > methylthioribose kinase (MTK)
Identifier: 4.1.2.2.6.4.2
Parent bin: Amino acid metabolism > biosynthesis > aspartate family > aspartate-derived amino acids > methionine > salvage pathway
